Organism: Aegilops tauschii
Source: MapMan bin assignment (PLAZA 5.0)

Genes assigned to this bin (1):
- AET5Gv20865000

MapMan bin: Vesicle trafficking > post-Golgi trafficking > vesicle tethering > RAB5-RAB7-dependent pathway > RAB5 plant-specific effector (PUF2)
Identifier: 22.3.4.5.4
Parent bin: Vesicle trafficking > post-Golgi trafficking > vesicle tethering > RAB5-RAB7-dependent pathway
